A KEGG organism pathway
Organism: Oxynema acuminatum (Prokaryotes > Bacteria > Cyanobacteriota > Oxynema)
Derived from the reference map by orthology, which does not show that the pathway is active here.

[Reaction sequence 1]
(1) Pyruvate + Thiamin diphosphate => 2-(alpha-Hydroxyethyl)thiamine diphosphate. Pyruvate + Thiamin diphosphate <=> 2-(alpha-Hydroxyethyl)thiamine diphosphate + CO2 (R00014, EC 1.2.4.1). Catalysed by pyruvate dehydrogenase E1 component subunit alpha: Oscil6304_0884; pyruvate dehydrogenase E1 component subunit beta: Oscil6304_2019.
(2) 2-(alpha-Hydroxyethyl)thiamine diphosphate + Enzyme N6-(lipoyl)lysine <=> [Dihydrolipoyllysine-residue acetyltransferase] S-acetyldihydrolipoyllysine + Thiamin diphosphate (R03270, EC 1.2.4.1). Catalysed by pyruvate dehydrogenase E1 component subunit alpha: Oscil6304_0884; pyruvate dehydrogenase E1 component subunit beta: Oscil6304_2019.
(3) [Dihydrolipoyllysine-residue acetyltransferase] S-acetyldihydrolipoyllysine => Acetyl-CoA + Enzyme N6-(dihydrolipoyl)lysine. Acetyl-CoA + Enzyme N6-(dihydrolipoyl)lysine <=> CoA + [Dihydrolipoyllysine-residue acetyltransferase] S-acetyldihydrolipoyllysine (R02569, EC 2.3.1.12). Catalysed by pyruvate dehydrogenase E2 component (dihydrolipoyllysine-residue acetyltransferase): Oscil6304_0035.
  Alternative to steps 1-3: Pyruvate => Acetyl-CoA. Pyruvate + CoA + NAD+ <=> Acetyl-CoA + CO2 + NADH + H+ (R00209, EC 1.2.1.104). Catalysed by pyruvate dehydrogenase E1 component subunit alpha: Oscil6304_0884; pyruvate dehydrogenase E1 component subunit beta: Oscil6304_2019; dihydrolipoyl dehydrogenase: Oscil6304_1602; pyruvate dehydrogenase E2 component (dihydrolipoyllysine-residue acetyltransferase): Oscil6304_0035. Alternatively: 2 Reduced ferredoxin + Acetyl-CoA + CO2 + 2 H+ <=> 2 Oxidized ferredoxin + Pyruvate + CoA (R01196, EC 1.2.7.1). Catalysed by pyruvate-ferredoxin/flavodoxin oxidoreductase: Oscil6304_5923. Alternatively: Pyruvate + CoA + Oxidized flavodoxin <=> Acetyl-CoA + CO2 + Reduced flavodoxin (R10866, EC 1.2.8.1). Catalysed by pyruvate-ferredoxin/flavodoxin oxidoreductase: Oscil6304_5923.
(4) Enzyme N6-(dihydrolipoyl)lysine <=> Enzyme N6-(lipoyl)lysine. Enzyme N6-(dihydrolipoyl)lysine + NAD+ <=> Enzyme N6-(lipoyl)lysine + NADH + H+ (R07618, EC 1.8.1.4). Catalysed by dihydrolipoyl dehydrogenase: Oscil6304_1602.

[Reaction sequence 2]
(1) Octanoyl-[acp] => [Lipoyl-carrier protein E2]-N6-octanoyl-L-lysine. Octanoyl-[acp] + Lipoyl-carrier protein E2 <=> [Lipoyl-carrier protein E2]-N6-octanoyl-L-lysine + Acyl-carrier protein (R12427, EC 2.3.1.181). Catalysed by lipoyl(octanoyl) transferase: Oscil6304_4603.
(2) [Lipoyl-carrier protein E2]-N6-octanoyl-L-lysine => Enzyme N6-(dihydrolipoyl)lysine. [Lipoyl-carrier protein E2]-N6-octanoyl-L-lysine + [Fe-S] cluster scaffold protein carrying a [4Fe-4S]2+ cluster + 2 S-Adenosyl-L-methionine + 2 Reduced [2Fe-2S] ferredoxin + 8 H+ <=> Enzyme N6-(dihydrolipoyl)lysine + [Fe-S] cluster scaffold protein + 2 Hydrogen sulfide + 4 Fe2+ + 2 L-Methionine + 2 5'-Deoxyadenosine + 2 Oxidized [2Fe-2S] ferredoxin (R12423, EC 2.8.1.8). Catalysed by lipoyl synthase: Oscil6304_2239, Oscil6304_3979.
(3) From the substrate of step 1: Octanoyl-[acp] => [Glycine cleavage system H]-N6-octanoyl-L-lysine. Octanoyl-[acp] + Glycine cleavage system H <=> [Glycine cleavage system H]-N6-octanoyl-L-lysine + Acyl-carrier protein (R12428, EC 2.3.1.181). Catalysed by lipoyl(octanoyl) transferase: Oscil6304_4603.
(4) [Glycine cleavage system H]-N6-octanoyl-L-lysine => Dihydrolipoylprotein. [Glycine cleavage system H]-N6-octanoyl-L-lysine + [Fe-S] cluster scaffold protein carrying a [4Fe-4S]2+ cluster + 2 S-Adenosyl-L-methionine + 2 Reduced [2Fe-2S] ferredoxin + 8 H+ <=> Dihydrolipoylprotein + [Fe-S] cluster scaffold protein + 2 Hydrogen sulfide + 4 Fe2+ + 2 L-Methionine + 2 5'-Deoxyadenosine + 2 Oxidized [2Fe-2S] ferredoxin (R12424, EC 2.8.1.8). Catalysed by lipoyl synthase: Oscil6304_2239, Oscil6304_3979.

[Reaction sequence 3]
(1) Glycine + Lipoylprotein <=> [Protein]-S8-aminomethyldihydrolipoyllysine + CO2 (R03425, EC 1.4.4.2). Catalysed by glycine cleavage system P protein (glycine dehydrogenase): Oscil6304_4395.
(2) [Protein]-S8-aminomethyldihydrolipoyllysine + Tetrahydrofolate <=> Dihydrolipoylprotein + 5,10-Methylenetetrahydrofolate + Ammonia (R04125, EC 2.1.2.10). Catalysed by glycine cleavage system T protein (aminomethyltransferase): Oscil6304_5086.
(3) Dihydrolipoylprotein <=> Lipoylprotein. Dihydrolipoylprotein + NAD+ <=> Lipoylprotein + NADH + H+ (R03815, EC 1.8.1.4). Catalysed by dihydrolipoyl dehydrogenase: Oscil6304_1602.
(4) From the substrate of step 2: Glycine + Tetrahydrofolate => Ammonia + 5,10-Methylenetetrahydrofolate. Glycine + Tetrahydrofolate + NAD+ <=> 5,10-Methylenetetrahydrofolate + Ammonia + CO2 + NADH + H+ (R01221, EC 1.4.1.27). Catalysed by glycine cleavage system P protein (glycine dehydrogenase): Oscil6304_4395; dihydrolipoyl dehydrogenase: Oscil6304_1602; glycine cleavage system T protein (aminomethyltransferase): Oscil6304_5086; glycine cleavage system H protein: Oscil6304_4394.

[Further reactions]
  (R)-Lipoate => Lipoyl-AMP. ATP + (R)-Lipoate <=> Diphosphate + Lipoyl-AMP (R07770, EC 6.3.1.20). Catalysed by lipoate---protein ligase: Oscil6304_2067.
  Octanoic acid => [Lipoyl-carrier protein E2]-N6-octanoyl-L-lysine. ATP + Octanoic acid + Lipoyl-carrier protein E2 <=> [Lipoyl-carrier protein E2]-N6-octanoyl-L-lysine + AMP + Diphosphate (R12429, EC 6.3.1.20). Catalysed by lipoate---protein ligase: Oscil6304_2067.
  (R)-Lipoate => Lipoylprotein. ATP + (R)-Lipoate + Glycine cleavage system H <=> Lipoylprotein + AMP + Diphosphate (R12433, EC 6.3.1.20). Catalysed by lipoate---protein ligase: Oscil6304_2067.
  Dihydrolipoate => Dihydrolipoyl-AMP. ATP + Dihydrolipoate <=> Dihydrolipoyl-AMP + Diphosphate (R12434). Catalysed by lipoate---protein ligase: Oscil6304_2067.
  (R)-Lipoate => Enzyme N6-(lipoyl)lysine. ATP + (R)-Lipoate + Lipoyl-carrier protein E2 <=> Enzyme N6-(lipoyl)lysine + AMP + Diphosphate (R12449, EC 6.3.1.20). Catalysed by lipoate---protein ligase: Oscil6304_2067.

The pathway described above: Lipoic acid metabolism - Oxynema acuminatum
KEGG pathway oac00785
Class: Metabolism > Metabolism of cofactors and vitamins

[Modules complete in this genome]
  Glycine cleavage system (M00621)
  Pyruvate oxidation, pyruvate => acetyl-CoA (M00307)
  Lipoic acid biosynthesis, plants and bacteria, octanoyl-ACP => dihydrolipoyl-E2/H (M00881)
